Pathway: Glycerolipid metabolism - Macaca thibetana thibetana (Pere David's macaque)
KEGG pathway mthb00561
Organism: Macaca thibetana thibetana (Pere David's macaque) (Eukaryotes > Animals > Mammals > Primates)
The steps and any description are KEGG's general ones. This genome's genes are matched to them by orthology.
Class: Metabolism > Lipid metabolism

Triacylglycerol biosynthesis (module M00089, complete in this genome):
1) sn-Glycerol 3-phosphate => 1-Acyl-sn-glycerol 3-phosphate. sn-Glycerol 3-phosphate + Acyl-CoA <=> 1-Acyl-sn-glycerol 3-phosphate + CoA (R00851, EC 2.3.1.15). Catalysed by glycerol-3-phosphate O-acyltransferase 1/2: GPAT2 (126934350), GPAM (126962824); glycerol-3-phosphate O-acyltransferase 3/4: GPAT3 (126954553), GPAT4 (126960758).
2) 1-Acyl-sn-glycerol 3-phosphate => Phosphatidate. Phosphatidate + CoA <=> 1-Acyl-sn-glycerol 3-phosphate + Acyl-CoA (R02241, EC 2.3.1.51). Catalysed by lysophosphatidate acyltransferase: AGPAT2 (126937057), AGPAT1 (126953230); lysocardiolipin and lysophospholipid acyltransferase: LCLAT1 (126934178); lysophospholipid acyltransferase 1/2: MBOAT2 (126933781), MBOAT1 (126953851); lysophosphatidic acid acyltransferase / lysophosphatidylinositol acyltransferase: AGPAT3 (126950633), AGPAT4 (126952365); lysophosphatidiate acyltransferase: AGPAT5 (126961071).
3) Phosphatidate => 1,2-Diacyl-sn-glycerol. Phosphatidate + H2O <=> 1,2-Diacyl-sn-glycerol + Orthophosphate (R02239, EC 3.1.3.4). Catalysed by phospholipid phosphatase: PLPP3 (126932743), PLPP2 (126942972), PLPP1 (126957166); phosphatidate phosphatase LPIN: LPIN1 (126933775), LPIN2 (126941161), LPIN3 (126963906); diacylglycerol diphosphate phosphatase / phosphatidate phosphatase: PLPP5 (126961216), PLPP4 (126962681).
4) 1,2-Diacyl-sn-glycerol => Triacylglycerol. Triacylglycerol + CoA <=> 1,2-Diacyl-sn-glycerol + Acyl-CoA (R02251, EC 2.3.1.20). Catalysed by diacylglycerol O-acyltransferase 1: DGAT1 (126961006); diacylglycerol O-acyltransferase 2: DGAT2 (126935091); 2-acylglycerol O-acyltransferase 3: MOGAT3 (126950378).

Acylglycerol degradation (module M00098, complete in this genome):
1) Triacylglycerol => 1,2-Diacyl-sn-glycerol. Triacylglycerol + H2O <=> 1,2-Diacyl-sn-glycerol + Fatty acid (R02250, EC 3.1.1.3). Catalysed by bile salt-stimulated lipase: CEL (126936924); patatin-like phospholipase domain-containing protein 3: PNPLA3 (126963601); pancreatic triacylglycerol lipase: PNLIP (126962115); pancreatic lipase-related protein 1: PNLIPRP1 (126962116); pancreatic lipase-related protein 2: 126962326; pancreatic lipase-related protein 3: PNLIPRP3 (126962120); gastric triacylglycerol lipase: LIPF (126962125); patatin-like phospholipase domain-containing protein 2: PNPLA2 (126935831); hepatic triacylglycerol lipase: LIPC (126958471); endothelial lipase: LIPG (126941314).
2) 1,2-Diacyl-sn-glycerol => 1-Acylglycerol. 1,2-Diacyl-sn-glycerol + H2O <=> 1-Acylglycerol + Fatty acid (R02687, EC 3.1.1.3). Catalysed by bile salt-stimulated lipase: CEL; patatin-like phospholipase domain-containing protein 3: PNPLA3; pancreatic triacylglycerol lipase: PNLIP; pancreatic lipase-related protein 1: PNLIPRP1; pancreatic lipase-related protein 2: 126962326; pancreatic lipase-related protein 3: PNLIPRP3; gastric triacylglycerol lipase: LIPF; patatin-like phospholipase domain-containing protein 2: PNPLA2; hepatic triacylglycerol lipase: LIPC; endothelial lipase: LIPG.
3) 1-Acylglycerol => Glycerol. 1-Acylglycerol + H2O <=> Glycerol + Fatty acid (R01351, EC 3.1.1.23). Catalysed by acylglycerol lipase: MGLL (126949143); abhydrolase domain-containing protein 16A: ABHD16A (126953061).

Further reactions:
Glycerol => sn-Glycerol 3-phosphate. ATP + Glycerol <=> ADP + sn-Glycerol 3-phosphate (R00847, EC 2.7.1.30). Catalysed by glycerol kinase: GK (126945256), GK2 (126954519), GK3 (126955350).
1-Acylglycerol => 1-Acyl-sn-glycerol 3-phosphate. ATP + 1-Acylglycerol <=> ADP + 1-Acyl-sn-glycerol 3-phosphate (R02757, EC 2.7.1.94). Catalysed by acylglycerol kinase: AGK (126949641).
1-Acylglycerol => 1,2-Diacyl-sn-glycerol. Acyl-CoA + 1-Acylglycerol <=> CoA + 1,2-Diacyl-sn-glycerol (R03755, EC 2.3.1.22). Catalysed by 2-acylglycerol O-acyltransferase 3: MOGAT3; 2-acylglycerol O-acyltransferase 2: MOGAT2 (126935108); 2-acylglycerol O-acyltransferase 1: MOGAT1 (126932848).
1,2-Diacyl-sn-glycerol => Phosphatidate. ATP + 1,2-Diacyl-sn-glycerol <=> ADP + Phosphatidate (R02240, EC 2.7.1.107). Catalysed by diacylglycerol kinase (ATP): DGKA (126931204), DGKD (126932566), DGKZ (126935740), DGKE (126939383), DGKH (126940364), DGKK (126946479), DGKG (126948444), DGKI (126949675), DGKB (126949989), DGKQ (126954823).
Digalactosyl-diacylglycerol => 1,2-Diacyl-3-beta-D-galactosyl-sn-glycerol. Digalactosyl-diacylglycerol + H2O <=> 1,2-Diacyl-3-beta-D-galactosyl-sn-glycerol + D-Galactose (R04470, EC 3.2.1.22). Catalysed by alpha-galactosidase: GLA (126946007).
Triacylglycerol => Fatty acid + 1,2-Diacyl-sn-glycerol. Glycerol + Fatty acid <=> Triacylglycerol (R01350, EC 3.1.1.34). Catalysed by lipoprotein lipase: LPL (126961448).
1-Acylglycerol => 1,2-Diacyl-sn-glycerol. 2,3-Dehydroacyl-CoA + 1-Acylglycerol <=> CoA + 1,2-Diacyl-sn-glycerol (R03756, EC 2.3.1.22). Catalysed by 2-acylglycerol O-acyltransferase 3: MOGAT3; 2-acylglycerol O-acyltransferase 2: MOGAT2; 2-acylglycerol O-acyltransferase 1: MOGAT1.
Glycerone => Glycerone phosphate. ATP + Glycerone <=> ADP + Glycerone phosphate (R01011, EC 2.7.1.29). Catalysed by triose/dihydroxyacetone kinase / FAD-AMP lyase (cyclizing): TKFC (126935468).
Glycerol <=> D-Glyceraldehyde. Glycerol + NAD+ <=> D-Glyceraldehyde + NADH + H+ (R01036, EC 1.1.1.21). Catalysed by aldehyde reductase: 126936570, 126947255, AKR1B1 (126949705), 126949708.
D-Glyceraldehyde <=> D-Glycerate. D-Glyceraldehyde + NAD+ + H2O <=> D-Glycerate + NADH + H+ (R01752, EC 1.2.1.3). Catalysed by aldehyde dehydrogenase (NAD+): ALDH2 (126931468), ALDH1B1 (126938049), ALDH3A2 (126939037); aldehyde dehydrogenase family 9 member A1: ALDH9A1 (126941794); aldehyde dehydrogenase family 7 member A1: 126935059, ALDH7A1 (126957101).
D-Glycerate => 2-Phospho-D-glycerate. D-Glycerate + ATP <=> 2-Phospho-D-glycerate + ADP (R08572, EC 2.7.1.165). Catalysed by glycerate 2-kinase: GLYCTK (126948668).
Glycerol <=> D-Glyceraldehyde. Glycerol + NADP+ <=> D-Glyceraldehyde + NADPH + H+ (R01041, EC 1.1.1.2, 1.1.1.21). Catalysed by alcohol dehydrogenase (NADP+): AKR1A1 (126960362); aldehyde reductase: 126936570, 126947255, AKR1B1, 126949708.

Compounds on the reference map, across all species:
UDP-glucose; Acyl-CoA; sn-Glycerol 3-phosphate; D-Glucose 1-phosphate; Glycerone phosphate; Glycerol; Fatty acid; Acyl-[acyl-carrier protein]; Glycerone; 3-Phospho-D-glycerate; D-Glycerate; Phosphatidate; Triacylglycerol; D-Glyceraldehyde; 2-Phospho-D-glycerate; 1,2-Diacyl-sn-glycerol; 1-Acyl-sn-glycerol 3-phosphate; 3-Hydroxypropanal; 1-Acylglycerol; Acyl phosphate; Propane-1,3-diol; 1,2-Diacyl-3-beta-D-galactosyl-sn-glycerol; 3-D-Glucosyl-1,2-diacylglycerol; 2-Acyl-3-O-(beta-D-galactosyl)-sn-glycerol; 1,2-Diacyl-3-[3-(alpha-D-N-acetylneuraminyl)-beta-D-galactosyl]-sn-glycerol; 3-beta-D-Galactosyl-sn-glycerol; Digalactosyl-diacylglycerol; Acyl1-monogalactosyl-diacylglycerol; Diglucosyldiacylglycerol; Glycerophosphoglycoglycerolipid; Lipoteichoic acid; 1,2-Diacyl-3-alpha-D-glucosyl-sn-glycerol; alpha-Kojibiosyldiacylglycerol; UDP-6-sulfoquinovose; Sulfoquinovosyldiacylglycerol; Glycerophosphoglycoglycerolipid; Lipoteichoic acid; 1,2-Diacyl-3-O-[beta-D-galactosyl-(1->6)-beta-D-galactosyl]-sn-glycerol

Modules complete in this genome:
Acylglycerol degradation (M00098)
Triacylglycerol biosynthesis (M00089)

Related pathways:
Glycolysis / Gluconeogenesis; Fatty acid degradation; Glycerophospholipid metabolism
